One subsystem of AGORA2 Clostridium sartagoforme AAU1, a genome-scale metabolic model of Clostridium sartagoforme AAU1, version 2.01: 13 reactions and 12 genes.

reaction | equation | compartment | EC | gene rule | PMID
NAD Kinase | ATP + NAD+ -> ADP + H+ + NADP+ | cytosol | 2.7.1.23 | g.31085.CDS.3718 | -
NAD kinase (dTTP) | dTTP + NAD+ -> dTDP + H+ + NADP+ | cytosol | 2.7.1.23 | g.31085.CDS.3718 | -
nicotinamide-nucleotide adenylyltransferase | ATP + H+ + NMN -> NAD+ + Diphosphate | cytosol | 2.7.7.1, 2.7.7.18 | g.31085.CDS.2049 | -
NMN phosphatase | ADP + H+ + NMN -> ATP + N-Ribosylnicotinamide | cytosol | 3.1.3.2 | g.31085.CDS.292 | -
Purine-Nucleoside Phosphorylase | phosphate + N-Ribosylnicotinamide <-> H+ + Nicotinamide + alpha-D-Ribose 1-phosphate | cytosol | 2.4.2.-, 2.4.2.1 | g.31085.CDS.1731 or g.31085.CDS.1512 | -
nicotinamidase | H2O + Nicotinamide -> Nicotinate + Ammonium | cytosol | 3.5.1.19 | g.31085.CDS.3694 | -
NAPRTase | H+ + Nicotinate + 5-Phospho-alpha-D-ribose 1-diphosphate -> Nicotinate D-ribonucleotide + Diphosphate | cytosol | 2.4.2.11 | g.31085.CDS.298 | -
Nicotinate-Nucleotide Adenylyltransferase | ATP + H+ + Nicotinate D-ribonucleotide -> Deamino-NAD+ + Diphosphate | cytosol | 2.7.7.1, 2.7.7.18 | 1202534.3.2644_4.peg | -
NAD synthase (nh3) | ATP + Deamino-NAD+ + Ammonium -> AMP + H+ + NAD+ + Diphosphate | cytosol | 6.3.1.5, 6.3.5.1 | 1202534.3.1656.peg | -
NAD Synthase (Glutamine-Hydrolysing) | ATP + Deamino-NAD+ + L-glutamine + H2O -> AMP + L-glutamate + H+ + NAD+ + Diphosphate | cytosol | 6.3.5.1 | g.31085.CDS.1832 | -
Nicotinate-nucleotide dimethylbenzimidazole phosphoribosyltransferase | 5,6-Dimethylbenzimidazole + Nicotinate D-ribonucleotide -> N1-(5-Phospho-alpha-D-ribosyl)-5,6-dimethylbenzimidazole + H+ + Nicotinate | cytosol | 2.4.2.21 | g.31085.CDS.23 | -
nucleotide phosphatase | H+ + Nicotinate + alpha-D-Ribose 1-phosphate <-> Nicotinate D-ribonucleoside + phosphate | cytosol | 2.4.2.1 | g.31085.CDS.1512 or g.31085.CDS.1731 | -
Nicotinate D-Ribonucleotide Phosphohydrolase | H2O + Nicotinate D-ribonucleotide -> Nicotinate D-ribonucleoside + phosphate | cytosol | 3.1.3.-, 3.1.3.5 | g.31085.CDS.3677 | -

Genes: g.31085.CDS.3718, 1202534.3.1656.peg, g.31085.CDS.1832, g.31085.CDS.298, g.31085.CDS.2049, g.31085.CDS.292, g.31085.CDS.3694, 1202534.3.2644_4.peg, g.31085.CDS.23, g.31085.CDS.1512, g.31085.CDS.1731, g.31085.CDS.3677

Subsystem: NAD metabolism